Heparan sulfate biosynthesis in Microchloropsis gaditana

Class: Glycan metabolism. Proteins placed by automatic annotation (unreviewed entries).

Member: protein xylosyltransferase (EC 2.4.2.26). Genes: Naga_100050g3 (W7U9L2)
  L-seryl-[protein] + UDP-alpha-D-xylose = 3-O-(beta-D-xylosyl)-L-seryl-[protein] + UDP + H(+) [RHEA:50192]
